# RNA processing > RNA 3'-end processing > mRNA polyadenylation > Cleavage and Polyadenylation Specificity Factor (CPSF) complex > component CPSF30/Yth1

Organism: Musa acuminata
Source: MapMan bin assignment (PLAZA 5.0)

Genes assigned to this bin (2):
- Ma09_g31000
- Ma06_g21140

Identifier: 16.3.1.2.5
Parent bin: RNA processing > RNA 3'-end processing > mRNA polyadenylation > Cleavage and Polyadenylation Specificity Factor (CPSF) complex
